Organism: Physcomitrium patens
Source: MapMan bin assignment (PLAZA 5.0)

Subunit alpha (3):
- LOC112277020 (ruBisCO large subunit-binding protein subunit alpha)
- LOC112285968 (ruBisCO large subunit-binding protein subunit alpha)
- LOC112295959 (ruBisCO large subunit-binding protein subunit alpha)

Subunit beta (3):
LOC112278348, LOC112283596, LOC112293635

MapMan bin: Photosynthesis > calvin cycle > ribulose-1,5-bisphosphat carboxylase/oxygenase (RuBisCo) activity > RuBisCo assembly > CPN60 chaperonin heterodimer
Identifier: 1.2.1.2.1
Parent bin: Photosynthesis > calvin cycle > ribulose-1,5-bisphosphat carboxylase/oxygenase (RuBisCo) activity > RuBisCo assembly
Child terms with annotated genes: Photosynthesis > calvin cycle > ribulose-1,5-bisphosphat carboxylase/oxygenase (RuBisCo) activity > RuBisCo assembly > CPN60 chaperonin heterodimer > subunit alpha (3); Photosynthesis > calvin cycle > ribulose-1,5-bisphosphat carboxylase/oxygenase (RuBisCo) activity > RuBisCo assembly > CPN60 chaperonin heterodimer > subunit beta (3)
